Guanine degradation in Acinetobacter variabilis

Class: Purine metabolism. Proteins placed by automatic annotation (unreviewed entries).

Sub-pathway: xanthine from guanine
Step 1 of 1: guanine deaminase (EC 3.5.4.3). Genes: F969_00298 (N8VMG4)
  guanine + H2O + H(+) = xanthine + NH4(+) [RHEA:14665]
